Flp/Tad pili in Rhizobium johnstonii 3841

Genome GCF_000009265.1 (Alphaproteobacteria); 10 of 12 orthologous groups present.

- CpaA, Flp/Tad pilus assembly peptidase CpaA/TadV (COG4960): RL_RS01120 (WP_011650022.1, 170 aa), RL_RS32615 (WP_011655292.1, 187 aa)
- CpaB, Flp/Tad pilus assembly protein CpaB/RcpC (COG3745): RL_RS01125 (WP_011650023.1, 271 aa), RL_RS32640 (WP_003548181.1, 312 aa)
- CpaC, Flp/Tad pilus assembly secretin CpaC/RcpA (COG4964): RL_RS01110 (WP_011650021.1, 136 aa), RL_RS01130 (WP_032992384.1, 499 aa)
- CpaE, Flp/Tad pilus assembly ATPase CpaE/TadZ, contains N-terminal REC/TadZ_N domain (COG4963): RL_RS01140 (WP_003544506.1, 425 aa)
- CpaF, Flp/Tad pilus assembly ATPase CpaF/TadA (COG4962): RL_RS01145 (WP_011650026.1, 491 aa), RL_RS25055 (WP_011654614.1, 333 aa), RL_RS25870 (WP_011654763.1, 321 aa), RL_RS32605 (WP_041936939.1, 380 aa), RL_RS32645 (WP_011655297.1, 632 aa)
- Flp, Flp/Tad pilus pilin protein Flp (COG3847): RL_RS01115 (WP_003544495.1, 61 aa), RL_RS22135 (WP_011653686.1, 55 aa)
- TadB, Flp/Tad pilus assembly platform protein TadB (COG4965): RL_RS01150 (WP_003544510.1, 335 aa), RL_RS32650 (WP_028741888.1, 287 aa)
- TadC, Flp/Tad pilus assembly platform protein TadC (COG2064): RL_RS01155 (WP_011650027.1, 328 aa), RL_RS32655 (WP_011655299.1, 301 aa)
- TadD, Flp/Tad pilus assembly pilotin TadD, contains TPR repeats (COG5010): RL_RS01165 (WP_011650029.1, 277 aa), RL_RS04125 (WP_011650535.1, 178 aa), RL_RS16315 (WP_011652670.1, 1238 aa), RL_RS18065 (WP_011652984.1, 186 aa)
- TadE, Flp/Tad pilus assembly protein TadE/TadG (TadG includes C-terminal von Willebrand factor A (vWFA) domain) (COG4961): RL_RS01100 (WP_011650019.1, 193 aa), RL_RS01105 (WP_011650020.1, 211 aa), RL_RS13910 (WP_011652230.1, 427 aa), RL_RS21215 (WP_011653521.1, 398 aa), RL_RS32630 (WP_003548177.1, 225 aa), RL_RS35030 (WP_011649188.1, 194 aa), RL_RS35035 (WP_011649189.1, 176 aa), RL_RS35040 (WP_041937001.1, 461 aa)
Not found in this genome: RcpB (COG6008), TadF (COG6007)
